# Cell cycle organisation > mitosis and meiosis > metaphase to anaphase transition > Anaphase-Promoting Complex/Cyclosome (APC/C)-dependent ubiquitination

Organism: Setaria italica
Source: MapMan bin assignment (PLAZA 5.0)

Cell cycle organisation > mitosis and meiosis > metaphase to anaphase transition > Anaphase-Promoting Complex/Cyclosome (APC/C)-dependent ubiquitination > APC/C E3 ubiquitin protein ligase complex (11):
Seita.4G048700, Seita.3G133800, Seita.3G037500, Seita.4G213000, Seita.7G143300, Seita.3G277000, Seita.1G258700, Seita.9G476300, Seita.1G344400, Seita.9G432900, Seita.3G397900

Cell cycle organisation > mitosis and meiosis > metaphase to anaphase transition > Anaphase-Promoting Complex/Cyclosome (APC/C)-dependent ubiquitination > E2 ubiquitin-conjugating protein (1):
Seita.5G046000

Cell cycle organisation > mitosis and meiosis > metaphase to anaphase transition > Anaphase-Promoting Complex/Cyclosome (APC/C)-dependent ubiquitination > activator protein (FZR) (2):
Seita.5G468500, Seita.9G560600

Cell cycle organisation > mitosis and meiosis > metaphase to anaphase transition > Anaphase-Promoting Complex/Cyclosome (APC/C)-dependent ubiquitination > activator protein (CDC20) (3):
Seita.1G008400, Seita.1G285900, Seita.7G223300

Cell cycle organisation > mitosis and meiosis > metaphase to anaphase transition > Anaphase-Promoting Complex/Cyclosome (APC/C)-dependent ubiquitination > regulatory protein (OSD1/UVI4) (3):
- Seita.1G214400
- Seita.1G214700
- Seita.7G134400

Identifier: 13.3.3.1
Parent bin: Cell cycle organisation > mitosis and meiosis > metaphase to anaphase transition
Child terms with annotated genes: Cell cycle organisation > mitosis and meiosis > metaphase to anaphase transition > Anaphase-Promoting Complex/Cyclosome (APC/C)-dependent ubiquitination > APC/C E3 ubiquitin protein ligase complex (11); Cell cycle organisation > mitosis and meiosis > metaphase to anaphase transition > Anaphase-Promoting Complex/Cyclosome (APC/C)-dependent ubiquitination > E2 ubiquitin-conjugating protein (1); Cell cycle organisation > mitosis and meiosis > metaphase to anaphase transition > Anaphase-Promoting Complex/Cyclosome (APC/C)-dependent ubiquitination > activator protein (FZR) (2); Cell cycle organisation > mitosis and meiosis > metaphase to anaphase transition > Anaphase-Promoting Complex/Cyclosome (APC/C)-dependent ubiquitination > activator protein (CDC20) (3); Cell cycle organisation > mitosis and meiosis > metaphase to anaphase transition > Anaphase-Promoting Complex/Cyclosome (APC/C)-dependent ubiquitination > regulatory protein (OSD1/UVI4) (3)
